EMBL GEMs Sphingomonas koreensis ABOJV: Glutamate metabolism
Organism: Sphingomonas koreensis ABOJV
4 reactions and 5 genes.
The model file names no subsystems; reactions are grouped by the subsystem or pathway that their identifiers have in BiGG, VMH, KEGG or MetaCyc, so a group may be only a fragment of its pathway.

1. Glutamine synthetase (GLNS), EC 6.3.1.2
   ATP + L-Glutamate + Ammonium => ADP + L-Glutamine + H+ + Phosphate  (cytosol)
   Genes: glnA

2. Glutamate synthase (NADPH) (GLUSy), EC 1.4.1.13
   2-Oxoglutarate + L-Glutamine + H+ + NADPH => 2 L-Glutamate + NADP+  (cytosol)
   Genes: gltB and BRX40_RS05915

3. Glutamate dehydrogenase  NAD (GLUDxi), EC 1.4.1.4
   L-Glutamate + H2O + NAD+ => 2-Oxoglutarate + H+ + NADH + Ammonium  (cytosol)
   Genes: BRX40_RS22435 or BRX40_RS08910

4. Glutamate dehydrogenase (NADP) (GLUDy), EC 1.4.1.4
   L-Glutamate + H2O + NADP+ <=> 2-Oxoglutarate + H+ + NADPH + Ammonium  (cytosol)
   Genes: BRX40_RS22435